Organism: Quercus lobata
Source: MapMan bin assignment (PLAZA 5.0)

Transporter (10):
LOC115953231 LOC115968358 PIN1 PIN8 EIR1 PIN6 LOC115985386 PIN5 QL02p064750 PIN4

Regulatory kinase (2):
- PID (Protein kinase superfamily protein)
- QL02p087657

Regulatory protein (1):
- QL02p065183

MapMan bin: Phytohormone action > auxin > transport > polar auxin transport
Identifier: 11.2.4.1
Parent bin: Phytohormone action > auxin > transport
Child terms with annotated genes: Phytohormone action > auxin > transport > polar auxin transport > auxin transporter (PIN) (10); Phytohormone action > auxin > transport > polar auxin transport > regulatory kinase (PINOID) (2); Phytohormone action > auxin > transport > polar auxin transport > regulatory protein (BIG) (1)
